Propanoyl-CoA degradation in Lutibaculum baratangense AMV1

Class: Metabolic intermediate metabolism. Proteins placed by automatic annotation (unreviewed entries).

Sub-pathway: succinyl-CoA from propanoyl-CoA
Step 1 of 3: propionyl-CoA carboxylase (EC 6.4.1.3). Genes: N177_0770 (V4RKH5)
  propanoyl-CoA + hydrogencarbonate + ATP = (S)-methylmalonyl-CoA + ADP + phosphate + H(+) [RHEA:23720]
